Coenzyme metabolism > chlorophyll metabolism > chlorophyll biosynthesis > magnesium-chelatase complex > accessory component GUN4
Chara braunii, MapMan bin assignment (PLAZA 5.0)

Identifier: 7.13.1.1.4
Parent bin: Coenzyme metabolism > chlorophyll metabolism > chlorophyll biosynthesis > magnesium-chelatase complex

Genes assigned to this bin (1):
- CBR_g10809
